# D-Amino acid metabolism - Austwickia sp. Fred_18-Q3-R57-64_BATAC.85v2
KEGG pathway aus00470
Organism: Austwickia sp. Fred_18-Q3-R57-64_BATAC.85v2 (Prokaryotes > Bacteria > Actinomycetota > Austwickia)
The steps and any description are KEGG's general ones. This genome's genes are matched to them by orthology.
Class: Metabolism > Metabolism of other amino acids

[Reactions]
* L-Alanine <=> D-Alanine (R00401, EC 5.1.1.1). Catalysed by alanine racemase: alr (IPK37_12860), alr (IPK37_17675).
* D-Alanine => D-Alanyl-D-alanine. ATP + 2 D-Alanine <=> ADP + Orthophosphate + D-Alanyl-D-alanine (R01150, EC 6.3.2.4). Catalysed by D-alanine-D-alanine ligase: IPK37_01145.
* D-Glutamine => D-Glutamate. D-Glutamine + H2O <=> D-Glutamate + Ammonia (R01579, EC 3.5.1.2). Catalysed by phosphoribosylformylglycinamidine synthase subunit PurQ / glutaminase: purQ (IPK37_10610).
* D-Glutamate => UDP-N-acetylmuramoyl-L-alanyl-D-glutamate. ATP + UDP-N-acetylmuramoyl-L-alanine + D-Glutamate <=> ADP + Orthophosphate + UDP-N-acetylmuramoyl-L-alanyl-D-glutamate (R02783, EC 6.3.2.9). Catalysed by UDP-N-acetylmuramoylalanine--D-glutamate ligase: IPK37_00290.
* L-Glutamate <=> D-Glutamate (R00260, EC 5.1.1.3). Catalysed by glutamate racemase: IPK37_14875.
* LL-2,6-Diaminoheptanedioate <=> meso-2,6-Diaminoheptanedioate (R02735, EC 5.1.1.7). Catalysed by diaminopimelate epimerase: IPK37_15805.
* meso-2,6-Diaminoheptanedioate => L-Lysine. meso-2,6-Diaminoheptanedioate <=> L-Lysine + CO2 (R00451, EC 4.1.1.20). Catalysed by diaminopimelate decarboxylase: lysA (IPK37_01885).
